One subsystem of EMBL GEMs Desulfovibrio fructosivorans JJ, a genome-scale metabolic model of Desulfovibrio fructosivorans JJ: 4 reactions and 6 genes.
The model file names no subsystems; reactions are grouped by the subsystem or pathway that their identifiers have in BiGG, VMH, KEGG or MetaCyc, so a group may be only a fragment of its pathway.

1. FRD5, EC 1.3.99.1
   Fumarate + Menaquinol 6 → Succinate + Menaquinone 6  (cytosol)
   Genes: WP_005991652.1 and WP_005991654.1 and WP_005991656.1

2. Pyruvate carboxylase, EC 6.4.1.1
   ATP + Bicarbonate + Pyruvate → ADP + H+ + Oxaloacetate + Phosphate  (cytosol)
   Genes: WP_005996838.1 or WP_043794976.1

3. Pyruvate dehydrogenase (dihydrolipoamide dehydrogenase) reversible, EC 1.8.1.4
   NAD+ + Dihydrolipoamide → H+ + NADH + Lipoamide  (cytosol)
   Genes: WP_005995553.1

4. Oxoglutarate dehydrogenase (lipoamide), EC 1.2.4.2
   2-Oxoglutarate + H+ + Lipoamide ⇌ CO2 + S Succinyldihydrolipoamide  (cytosol)

Subsystem: TCA cycle